Acetyl-CoA biosynthesis in Micromonospora globispora

Class: Metabolic intermediate biosynthesis. Proteins placed by automatic annotation (unreviewed entries).

Sub-pathway: acetyl-CoA from acetate
Step 1 of 2: acetate kinase (EC 2.7.2.1). Genes: ackA (DLJ46_04265, A0A317KJD2)
  acetate + ATP = acetyl phosphate + ADP [RHEA:11352]
Step 2 of 2: phosphate acetyltransferase (EC 2.3.1.8). Genes: DLJ46_04270 (A0A317KGD2)
  acetyl-CoA + phosphate = acetyl phosphate + CoA [RHEA:19521]
